Organism: Perca flavescens. Proteins placed by automatic annotation (unreviewed entries).

Other members. Genes: EPR50_G00113720 (A0A484CS86)

Pathway: protein lipoylation via exogenous pathway (protein modification) in Perca flavescens.
